# Valine, leucine and isoleucine degradation - Nocardiopsis changdeensis
KEGG pathway ncg00280
Organism: Nocardiopsis changdeensis (Prokaryotes > Bacteria > Actinomycetota > Nocardiopsis)
The steps and any description are KEGG's general ones. This genome's genes are matched to them by orthology.
Only part of this genome's gene assignments is listed here.
Class: Metabolism > Amino acid metabolism

Leucine degradation, leucine => acetoacetate + acetyl-CoA (module M00036, complete in this genome):
1) L-Leucine <=> 4-Methyl-2-oxopentanoate. L-Leucine + 2-Oxoglutarate <=> 4-Methyl-2-oxopentanoate + L-Glutamate (R01090, EC 2.6.1.42). Catalysed by branched-chain amino acid aminotransferase: KGD84_08835, KGD84_26670.
2) 4-Methyl-2-oxopentanoate + Enzyme N6-(lipoyl)lysine => [Dihydrolipoyllysine-residue (2-methylpropanoyl)transferase] S-(3-methylbutanoyl)dihydrolipoyllysine. 4-Methyl-2-oxopentanoate + Thiamin diphosphate <=> 3-Methyl-1-hydroxybutyl-ThPP + CO2 (R07601, EC 1.2.4.4). Catalysed by 2-oxoisovalerate dehydrogenase E1 component subunit alpha: pdhA (KGD84_01405), KGD84_08970, pdhA (KGD84_31935); 2-oxoisovalerate dehydrogenase E1 component subunit beta: KGD84_01410, KGD84_08975, KGD84_31940. Then: 3-Methyl-1-hydroxybutyl-ThPP + Enzyme N6-(lipoyl)lysine <=> [Dihydrolipoyllysine-residue (2-methylpropanoyl)transferase] S-(3-methylbutanoyl)dihydrolipoyllysine + Thiamin diphosphate (R07602, EC 1.2.4.4). Catalysed by 2-oxoisovalerate dehydrogenase E1 component subunit alpha: pdhA, KGD84_08970; 2-oxoisovalerate dehydrogenase E1 component subunit beta: KGD84_01410, KGD84_08975, KGD84_31940.
3) [Dihydrolipoyllysine-residue (2-methylpropanoyl)transferase] S-(3-methylbutanoyl)dihydrolipoyllysine => 3-Methylbutanoyl-CoA + Enzyme N6-(dihydrolipoyl)lysine. 3-Methylbutanoyl-CoA + Enzyme N6-(dihydrolipoyl)lysine <=> CoA + [Dihydrolipoyllysine-residue (2-methylpropanoyl)transferase] S-(3-methylbutanoyl)dihydrolipoyllysine (R04097, EC 2.3.1.168). Catalysed by 2-oxoisovalerate dehydrogenase E2 component (dihydrolipoyl transacylase): KGD84_01415, KGD84_31945.
4) Enzyme N6-(dihydrolipoyl)lysine => Enzyme N6-(lipoyl)lysine. Enzyme N6-(dihydrolipoyl)lysine + NAD+ <=> Enzyme N6-(lipoyl)lysine + NADH + H+ (R07618, EC 1.8.1.4). Catalysed by dihydrolipoyl dehydrogenase: lpdA (KGD84_01135), lpdA (KGD84_09345).
5) From the product of step 3: 3-Methylbutanoyl-CoA => 3-Methylcrotonyl-CoA. 3-Methylbutanoyl-CoA + FAD <=> 3-Methylcrotonyl-CoA + FADH2 (R04095, EC 1.3.8.7). Catalysed by acyl-CoA dehydrogenase: KGD84_08685, KGD84_10740, KGD84_14065.
6) 3-Methylcrotonyl-CoA => 3-Methylglutaconyl-CoA. ATP + 3-Methylcrotonyl-CoA + HCO3- <=> ADP + Orthophosphate + 3-Methylglutaconyl-CoA (R04138, EC 6.4.1.4). Catalysed by 3-methylcrotonyl-CoA carboxylase alpha subunit: KGD84_08875; 3-methylcrotonyl-CoA carboxylase beta subunit: KGD84_08880.
7) 3-Methylglutaconyl-CoA <=> (S)-3-Hydroxy-3-methylglutaryl-CoA. (S)-3-Hydroxy-3-methylglutaryl-CoA <=> 3-Methylglutaconyl-CoA + H2O (R02085, EC 4.2.1.18). Catalysed by methylglutaconyl-CoA hydratase: KGD84_08525.
8) (S)-3-Hydroxy-3-methylglutaryl-CoA => Acetoacetate. (S)-3-Hydroxy-3-methylglutaryl-CoA <=> Acetyl-CoA + Acetoacetate (R01360, EC 4.1.3.4). Catalysed by hydroxymethylglutaryl-CoA lyase: KGD84_22545.

Propanoyl-CoA metabolism, propanoyl-CoA => succinyl-CoA (module M00741, complete in this genome):
1) Propanoyl-CoA => (S)-Methylmalonyl-CoA. ATP + Propanoyl-CoA + HCO3- <=> ADP + Orthophosphate + (S)-Methylmalonyl-CoA (R01859, EC 6.4.1.3). Catalysed by acetyl-CoA/propionyl-CoA/long-chain acyl-CoA carboxylase, biotin carboxylase, biotin carboxyl carrier protein: KGD84_04825; propionyl-CoA/long-chain acyl-CoA carboxylase carboxyl transferase subunit: KGD84_04835; acyl-CoA carboxylase epsilon subunit: KGD84_04830.
2) (S)-Methylmalonyl-CoA <=> (R)-Methylmalonyl-CoA. (R)-Methylmalonyl-CoA <=> (S)-Methylmalonyl-CoA (R02765, EC 5.1.99.1). Catalysed by methylmalonyl-CoA/ethylmalonyl-CoA epimerase: mce (KGD84_25705).
3) (R)-Methylmalonyl-CoA <=> Succinyl-CoA (R00833, EC 5.4.99.2). Catalysed by methylmalonyl-CoA mutase: KGD84_02325, scpA (KGD84_02330).

Further reactions:
3-Methyl-2-oxobutanoic acid + Thiamin diphosphate => 2-Methyl-1-hydroxypropyl-ThPP. 3-Methyl-2-oxobutanoic acid + Thiamin diphosphate <=> 2-Methyl-1-hydroxypropyl-ThPP + CO2 (R07599, EC 1.2.4.4). Catalysed by 2-oxoisovalerate dehydrogenase E1 component subunit alpha: pdhA, KGD84_08970; 2-oxoisovalerate dehydrogenase E1 component subunit beta: KGD84_01410, KGD84_08975, KGD84_31940.
2-Methyl-1-hydroxypropyl-ThPP + Enzyme N6-(lipoyl)lysine <=> [Dihydrolipoyllysine-residue (2-methylpropanoyl)transferase] S-(2-methylpropanoyl)dihydrolipoyllysine + Thiamin diphosphate (R07600, EC 1.2.4.4). Catalysed by 2-oxoisovalerate dehydrogenase E1 component subunit alpha: pdhA, KGD84_08970; 2-oxoisovalerate dehydrogenase E1 component subunit beta: KGD84_01410, KGD84_08975, KGD84_31940.
(S)-3-Methyl-2-oxopentanoic acid + Thiamin diphosphate => 2-Methyl-1-hydroxybutyl-ThPP. (S)-3-Methyl-2-oxopentanoic acid + Thiamin diphosphate <=> 2-Methyl-1-hydroxybutyl-ThPP + CO2 (R07603, EC 1.2.4.4). Catalysed by 2-oxoisovalerate dehydrogenase E1 component subunit alpha: pdhA, KGD84_08970; 2-oxoisovalerate dehydrogenase E1 component subunit beta: KGD84_01410, KGD84_08975, KGD84_31940.
Enzyme N6-(lipoyl)lysine + 2-Methyl-1-hydroxybutyl-ThPP => [Dihydrolipoyllysine-residue (2-methylpropanoyl)transferase] S-(2-methylbutanoyl)dihydrolipoyllysine + Thiamin diphosphate. 2-Methyl-1-hydroxybutyl-ThPP + Enzyme N6-(lipoyl)lysine <=> [Dihydrolipoyllysine-residue (2-methylpropanoyl)transferase] S-(2-methylbutanoyl)dihydrolipoyllysine + Thiamin diphosphate (R07604, EC 1.2.4.4). Catalysed by 2-oxoisovalerate dehydrogenase E1 component subunit alpha: pdhA, KGD84_08970; 2-oxoisovalerate dehydrogenase E1 component subunit beta: KGD84_01410, KGD84_08975, KGD84_31940.
[Dihydrolipoyllysine-residue (2-methylpropanoyl)transferase] S-(2-methylbutanoyl)dihydrolipoyllysine => (S)-2-Methylbutanoyl-CoA + Enzyme N6-(dihydrolipoyl)lysine. (S)-2-Methylbutanoyl-CoA + Enzyme N6-(dihydrolipoyl)lysine <=> CoA + [Dihydrolipoyllysine-residue (2-methylpropanoyl)transferase] S-(2-methylbutanoyl)dihydrolipoyllysine (R03174, EC 2.3.1.168). Catalysed by 2-oxoisovalerate dehydrogenase E2 component (dihydrolipoyl transacylase): KGD84_01415, KGD84_31945.
(S)-2-Methylbutanoyl-CoA => 2-Methylbut-2-enoyl-CoA. (S)-2-Methylbutanoyl-CoA + Acceptor <=> 2-Methylbut-2-enoyl-CoA + Reduced acceptor (R03172, EC 1.3.8.5, 1.3.8.7). Catalysed by acyl-CoA dehydrogenase: KGD84_08685, KGD84_10740, KGD84_14065; short-chain 2-methylacyl-CoA dehydrogenase: KGD84_08870.
2-Methylbut-2-enoyl-CoA => (2S,3S)-3-Hydroxy-2-methylbutanoyl-CoA. (2S,3S)-3-Hydroxy-2-methylbutanoyl-CoA <=> 2-Methylbut-2-enoyl-CoA + H2O (R04204, EC 4.2.1.17). Catalysed by enoyl-CoA hydratase: KGD84_26260.
2-Methylacetoacetyl-CoA => Propanoyl-CoA + Acetyl-CoA. Propanoyl-CoA + Acetyl-CoA <=> CoA + 2-Methylacetoacetyl-CoA (R00927, EC 2.3.1.16). Catalysed by acetyl-CoA acyltransferase: KGD84_03875, KGD84_11215, KGD84_13135.
Acetyl-CoA <=> Acetoacetyl-CoA. 2 Acetyl-CoA <=> CoA + Acetoacetyl-CoA (R00238, EC 2.3.1.16, 2.3.1.9). Catalysed by acetyl-CoA C-acetyltransferase: KGD84_03875, KGD84_25695, KGD84_27345; acetyl-CoA acyltransferase: KGD84_03875, KGD84_11215, KGD84_13135.
[Dihydrolipoyllysine-residue (2-methylpropanoyl)transferase] S-(2-methylpropanoyl)dihydrolipoyllysine => 2-Methylpropanoyl-CoA + Enzyme N6-(dihydrolipoyl)lysine. 2-Methylpropanoyl-CoA + Enzyme N6-(dihydrolipoyl)lysine <=> CoA + [Dihydrolipoyllysine-residue (2-methylpropanoyl)transferase] S-(2-methylpropanoyl)dihydrolipoyllysine (R02662, EC 2.3.1.168). Catalysed by 2-oxoisovalerate dehydrogenase E2 component (dihydrolipoyl transacylase): KGD84_01415, KGD84_31945.
2-Methylpropanoyl-CoA => 2-Methylprop-2-enoyl-CoA. 2-Methylpropanoyl-CoA + Acceptor <=> 2-Methylprop-2-enoyl-CoA + Reduced acceptor (R02661, EC 1.3.8.5, 1.3.8.7). Catalysed by acyl-CoA dehydrogenase: KGD84_08685, KGD84_10740, KGD84_14065; short-chain 2-methylacyl-CoA dehydrogenase: KGD84_08870.
2-Methylprop-2-enoyl-CoA => (S)-3-Hydroxyisobutyryl-CoA. 2-Methylprop-2-enoyl-CoA + H2O <=> (S)-3-Hydroxyisobutyryl-CoA (R04224, EC 4.2.1.17). Catalysed by enoyl-CoA hydratase: KGD84_26260.
(S)-3-Hydroxyisobutyrate <=> (S)-Methylmalonate semialdehyde. (S)-3-Hydroxyisobutyrate + NAD+ <=> (S)-Methylmalonate semialdehyde + NADH + H+ (R05066, EC 1.1.1.31). Catalysed by 3-hydroxyisobutyrate dehydrogenase: KGD84_22250.
(S)-Methylmalonate semialdehyde => Methylmalonate. (S)-Methylmalonate semialdehyde + NAD+ + H2O <=> Methylmalonate + NADH + H+ (R03869, EC 1.2.1.3). Catalysed by aldehyde dehydrogenase (NAD+): KGD84_07865, KGD84_08940, KGD84_13225, KGD84_14650.
Methylmalonate => (R)-Methylmalonyl-CoA. Methylmalonate + CoA + ATP <=> (R)-Methylmalonyl-CoA + AMP + Diphosphate (R03383, EC 6.2.1.-). Catalysed by malonyl-CoA/methylmalonyl-CoA synthetase: KGD84_17965.
3-Methylcrotonyl-CoA <=> 3-Hydroxyisovaleryl-CoA. 3-Hydroxyisovaleryl-CoA <=> 3-Methylcrotonyl-CoA + H2O (R04137, EC 4.2.1.17). Catalysed by enoyl-CoA hydratase: KGD84_26260.
Acetoacetate => Acetoacetyl-CoA. ATP + Acetoacetate + CoA <=> AMP + Diphosphate + Acetoacetyl-CoA (R01357, EC 6.2.1.16). Catalysed by acetoacetyl-CoA synthetase: KGD84_08920.
L-Valine <=> 3-Methyl-2-oxobutanoic acid. L-Valine + 2-Oxoglutarate <=> 3-Methyl-2-oxobutanoic acid + L-Glutamate (R01214, EC 2.6.1.42). Catalysed by branched-chain amino acid aminotransferase: KGD84_08835, KGD84_26670.
2-Methyl-3-oxopropanoate => Propanoyl-CoA. 2-Methyl-3-oxopropanoate + CoA + NAD+ <=> Propanoyl-CoA + CO2 + NADH + H+ (R00922, EC 1.2.1.27). Catalysed by malonate-semialdehyde dehydrogenase (acetylating) / methylmalonate-semialdehyde dehydrogenase: KGD84_06185.
L-Isoleucine <=> (S)-3-Methyl-2-oxopentanoic acid. L-Isoleucine + 2-Oxoglutarate <=> (S)-3-Methyl-2-oxopentanoic acid + L-Glutamate (R02199, EC 2.6.1.42). Catalysed by branched-chain amino acid aminotransferase: KGD84_08835, KGD84_26670.
L-3-Aminoisobutanoate <=> (S)-Methylmalonate semialdehyde. L-3-Aminoisobutanoate + 2-Oxoglutarate <=> (S)-Methylmalonate semialdehyde + L-Glutamate (R04188, EC 2.6.1.22). Catalysed by 4-aminobutyrate aminotransferase / (S)-3-amino-2-methylpropionate transaminase / 5-aminovalerate transaminase: gabT (KGD84_06205).

Modules complete in this genome:
Leucine degradation, leucine => acetoacetate + acetyl-CoA (M00036)
Propanoyl-CoA metabolism, propanoyl-CoA => succinyl-CoA (M00741)
